One subsystem of 335286.3 (emmamglass/ProbioticsAndWomensHealth), a genome-scale metabolic model of Brucella oryzae: 5 reactions and 4 genes.
The model file names no subsystems; reactions are grouped by the subsystem or pathway that their identifiers have in BiGG, VMH, KEGG or MetaCyc, so a group may be only a fragment of its pathway.
Identifiers like arw:MB46_08130 are KEGG genes, often of other species, which seem to stand in for this genome's matching genes.

1. Estrone 3-sulfate sulfohydrolase, EC 3.1.6.1, 3.1.6.2
   Estrone 3-sulfate + H2O => Estrone + Sulfate + H+  (cytosol)
   Genes: arw:MB46_08130 or vir:X953_15095 or sus:Acid_7475

2. Cortol:NAD+ oxidoreductase, EC 1.1.1.53
   Cortol + NAD <=> Urocortisol + NADH + H+  (cytosol)
   Genes: bper:BN118_3087

3. Cortolone:NAD+ oxidoreductase, EC 1.1.1.53
   Cortolone + NAD <=> Urocortisone + NADH + H+  (cytosol)
   Genes: bper:BN118_3087

4. 3Alpha,20Alpha,21-Trihydroxy-5Beta-Pregnane-11-One:Nad+ Oxidoreductase, EC 1.1.1.53
   3alpha,20alpha,21-Trihydroxy-5beta-pregnane-11-one + NAD <=> 5beta-Pregnane-3alpha,21-diol-11,20-dione + NADH + H+  (cytosol)
   Genes: bper:BN118_3087

5. Pregnanediol:NAD+ oxidoreductase, EC 1.1.1.53
   Diol + NAD <=> 3alpha-Hydroxy-5beta-pregnane-20-one + NADH + H+  (cytosol)
   Genes: bper:BN118_3087

Genes: arw:MB46_08130, vir:X953_15095, sus:Acid_7475, bper:BN118_3087

Subsystem: Steroid hormone biosynthesis